EMBL GEMs Planomicrobium flavidum S5 TSA 19: Cofactor and Prosthetic Group Biosynthesis
Organism: Planomicrobium flavidum S5 TSA 19
99 reactions and 84 genes.
The model file names no subsystems; reactions are grouped by the subsystem or pathway that their identifiers have in BiGG, VMH, KEGG or MetaCyc, so a group may be only a fragment of its pathway.

1. 4-Hydroxy-L-threonine kinase (4HTHRK), EC 2.7.1
   4-Hydroxy-L-threonine + ATP → ADP + H+ + O-Phospho-4-hydroxy-L-threonine  (cytosol)

2. O-Phospho-4-hydroxy-L-threonine:2-oxoglutarate aminotransferase (OHPBAT), EC 2.6.1.52
   L-Glutamate + 2-Oxo-3-hydroxy-4-phosphobutanoate ⇌ 2-Oxoglutarate + O-Phospho-4-hydroxy-L-threonine  (cytosol)
   Genes: WP_088006058.1

3. 2-succinyl-5-enolpyruvyl-6-hydroxy-3-cyclohexene-1-carboxylate synthase (SEPHCHCS), EC 2.2.1.9
   2-Oxoglutarate + H+ + Isochorismate → 2-succinyl-5-enolpyruvyl-6-hydroxy-3-cyclohexene-1-carboxylate + CO2  (cytosol)

4. 2-succinyl-6-hydroxy-2,4-cyclohexadiene 1-carboxylate synthase (SHCHCS3), EC 4.2.99.20
   2-succinyl-5-enolpyruvyl-6-hydroxy-3-cyclohexene-1-carboxylate → 2-Succinyl-6-hydroxy-2,4-cyclohexadiene-1-carboxylate + Pyruvate  (cytosol)
   Genes: WP_088005576.1

5. O-succinylbenzoate-CoA synthase (SUCBZS), EC 4.2.1.113
   2-Succinyl-6-hydroxy-2,4-cyclohexadiene-1-carboxylate → H2O + O-Succinylbenzoate  (cytosol)
   Genes: WP_088005573.1

6. O-succinylbenzoate-CoA ligase (SUCBZL), EC 6.2.1.26
   ATP + CoA + O-Succinylbenzoate → AMP + Diphosphate + O-Succinylbenzoyl-CoA  (cytosol)
   Genes: WP_088005574.1

7. Naphthoate synthase (NPHS), EC 4.1.3.36
   O-Succinylbenzoyl-CoA → CoA + 1,4-Dihydroxy-2-naphthoate  (cytosol)
   Genes: WP_088005575.1

8. 1,4-dihydroxy-2-naphthoate octaprenyltransferase (DHNAOT)
   1,4-Dihydroxy-2-naphthoate + All-trans-Octaprenyl diphosphate → 2-Demethylmenaquinone 8 + CO2 + H+ + Diphosphate  (cytosol)
   Genes: WP_088009540.1

9. S-adenosylmethione:2-demethylmenaquinone methyltransferase (AMMQT8_2)
   2-Demethylmenaquinone 8 + S-Adenosyl-L-methionine → S-Adenosyl-L-homocysteine + H+ + Menaquinone 8  (cytosol)
   Genes: WP_088008144.1

10. 1-deoxy-D-xylulose 5-phosphate synthase (DXPS), EC 2.2.1.7
   Glyceraldehyde 3-phosphate + H+ + Pyruvate → CO2 + 1-deoxy-D-xylulose 5-phosphate  (cytosol)
   Genes: WP_088006378.1

11. 1-deoxy-D-xylulose reductoisomerase (DXPRIi), EC 1.1.1.267
   1-deoxy-D-xylulose 5-phosphate + H+ + NADPH → 2-C-methyl-D-erythritol 4-phosphate + NADP+  (cytosol)
   Genes: WP_088005958.1

12. 2-C-methyl-D-erythritol 4-phosphate cytidylyltransferase (MEPCT), EC 2.7.7.60
   2-C-methyl-D-erythritol 4-phosphate + CTP + H+ → 4-(cytidine 5'-diphospho)-2-C-methyl-D-erythritol + Diphosphate  (cytosol)
   Genes: WP_088006728.1

13. 4-(cytidine 5'-diphospho)-2-C-methyl-D-erythritol kinase (CDPMEK), EC 2.7.1.148
   4-(cytidine 5'-diphospho)-2-C-methyl-D-erythritol + ATP → 2-phospho-4-(cytidine 5'-diphospho)-2-C-methyl-D-erythritol + ADP + H+  (cytosol)
   Genes: WP_088008421.1

14. 2-C-methyl-D-erythritol 2,4-cyclodiphosphate synthase (MECDPS), EC 4.6.1.12
   2-phospho-4-(cytidine 5'-diphospho)-2-C-methyl-D-erythritol → 2-C-methyl-D-erythritol 2,4-cyclodiphosphate + CMP  (cytosol)
   Genes: WP_088006729.1

15. 2C-methyl-D-erythritol 2,4 cyclodiphosphate dehydratase (MECDPDH2)
   2-C-methyl-D-erythritol 2,4-cyclodiphosphate + NADH → 1-hydroxy-2-methyl-2-(E)-butenyl 4-diphosphate + H2O + NAD+  (cytosol)
   Genes: WP_088006342.1

16. 1-hydroxy-2-methyl-2-(E)-butenyl 4-diphosphate reductase (dmpp) (DMPPS), EC 1.17.1.2
   H+ + 1-hydroxy-2-methyl-2-(E)-butenyl 4-diphosphate + NADH → Dimethylallyl diphosphate + H2O + NAD+  (cytosol)
   Genes: WP_088006336.1 or WP_088007520.1

17. Dimethylallyltranstransferase (DMATT), EC 2.5.1.1
   Dimethylallyl diphosphate + Isopentenyl diphosphate → Geranyl diphosphate + Diphosphate  (cytosol)
   Genes: WP_088006377.1

18. Geranyltranstransferase (GRTT), EC 2.5.1.10
   Geranyl diphosphate + Isopentenyl diphosphate → Farnesyl diphosphate + Diphosphate  (cytosol)
   Genes: WP_088006377.1

19. Octaprenyl pyrophosphate synthase (OCTDPS), EC 2.5.1.90
   Farnesyl diphosphate + 5 Isopentenyl diphosphate → All-trans-Octaprenyl diphosphate + 5 Diphosphate  (cytosol)

20. 1-hydroxy-2-methyl-2-(E)-butenyl 4-diphosphate reductase (ipdp) (IPDPS), EC 1.17.1.2
   H+ + 1-hydroxy-2-methyl-2-(E)-butenyl 4-diphosphate + NADH → H2O + Isopentenyl diphosphate + NAD+  (cytosol)
   Genes: WP_088006336.1 or WP_088007520.1

21. Thiazole phosphate synthesis (THZPSN)
   ATP + L-Cysteine + 1-deoxy-D-xylulose 5-phosphate + L-Tyrosine → 4-Methyl-5-(2-phosphoethyl)-thiazole + L-Alanine + AMP + CO2 + H+ + H2O + Diphosphate + 4-Hydroxy-benzyl alcohol  (cytosol)

22. Thiamine-phosphate diphosphorylase (TMPPP), EC 2.5.1.3
   2-Methyl-4-amino-5-hydroxymethylpyrimidine diphosphate + 4-Methyl-5-(2-phosphoethyl)-thiazole + H+ → Diphosphate + Thiamin monophosphate  (cytosol)

23. Thiamine-phosphate kinase (TMPK), EC 2.7.4.16
   ATP + Thiamin monophosphate → ADP + Thiamine diphosphate  (cytosol)

24. Thiamin pyrophosphatase (TDP), EC 3.6.1.15
   H2O + Thiamine diphosphate → H+ + Phosphate + Thiamin monophosphate  (cytosol)
   Genes: WP_088006534.1

25. Acyl-carrier protein synthase (ACPS1), EC 2.7.8.7
   Apoprotein + CoA → Acyl carrier protein + H+ + Adenosine 3',5'-bisphosphate  (cytosol)
   Genes: WP_088006165.1

26. 4-amino-4-deoxychorismate synthase (ADCS), EC 2.6.1.85
   Chorismate + L-Glutamine → 4-amino-4-deoxychorismate + L-Glutamate  (cytosol)
   Genes: WP_088006914.1

27. 4-aminobenzoate synthase (ADCL), EC 4.1.3.38
   4-amino-4-deoxychorismate → 4-Aminobenzoate + H+ + Pyruvate  (cytosol)
   Genes: WP_088006914.1 or WP_088007976.1

28. Dihydropteroate synthase (DHPS2), EC 2.5.1.15
   4-Aminobenzoate + 6-hydroxymethyl-dihydropterin pyrophosphate → Dihydropteroate + Diphosphate  (cytosol)
   Genes: WP_088008458.1

29. Dihydrofolate synthase (DHFS), EC 6.3.2.17
   ATP + Dihydropteroate + L-Glutamate → ADP + 7,8-Dihydrofolate + H+ + Phosphate  (cytosol)
   Genes: WP_088007251.1

30. Dihydrofolate reductase (DHFR), EC 1.5.1.3
   7,8-Dihydrofolate + H+ + NADPH ⇌ NADP+ + 5,6,7,8-Tetrahydrofolate  (cytosol)
   Genes: WP_088006293.1

31. Glutamyl-tRNA synthetase (GLUTRS), EC 6.1.1.24
   ATP + L-Glutamate + TRNA (Glu) → AMP + L-Glutamyl-tRNA(Glu) + Diphosphate  (cytosol)
   Genes: WP_088006730.1

32. Glutamyl-tRNA reductase (GLUTRR), EC 1.2.1.70
   L-Glutamyl-tRNA(Glu) + H+ + NADPH → L-Glutamate 1-semialdehyde + NADP+ + TRNA (Glu)  (cytosol)
   Genes: WP_088007262.1

33. Glutamate-1-semialdehyde aminotransferase (G1SAT), EC 5.4.3.8
   L-Glutamate 1-semialdehyde ⇌ 5-Amino-4-oxopentanoate  (cytosol)
   Genes: WP_088007257.1 or WP_088008162.1

34. Porphobilinogen synthase (PPBNGS), EC 4.2.1.24
   2 5-Amino-4-oxopentanoate → H+ + 2 H2O + Porphobilinogen  (cytosol)
   Genes: WP_088007258.1

35. Hydroxymethylbilane synthase (HMBS), EC 4.3.1.8
   H2O + 4 Porphobilinogen → Hydroxymethylbilane + 4 Ammonium  (cytosol)
   Genes: WP_088007260.1

36. Uroporphyrinogen-III synthase (UPP3S), EC 4.2.1.75
   Hydroxymethylbilane → H2O + Uroporphyrinogen III  (cytosol)
   Genes: WP_088007259.1

37. Uroporphyrinogen decarboxylase (uroporphyrinogen III) (UPPDC1), EC 4.1.1.37
   4 H+ + Uroporphyrinogen III → 4 CO2 + Coproporphyrinogen III  (cytosol)
   Genes: WP_088007827.1

38. Coproporphyrinogen oxidase (O2 required) (CPPPGO), EC 1.3.3.3
   Coproporphyrinogen III + 2 H+ + O2 → 2 CO2 + 2 H2O + Protoporphyrinogen IX  (cytosol)
   Genes: WP_088008038.1

39. Protoporphyrinogen oxidase (aerobic) (PPPGO), EC 1.3.3.4
   1.5 O2 + Protoporphyrinogen IX → 3 H2O + Protoporphyrin  (cytosol)
   Genes: WP_088007829.1 or WP_088008487.1

40. Ferrochelatase (FCLT), EC 4.99.1.1
   Fe2+ + Protoporphyrin → 2 H+ + Protoheme  (cytosol)

41. S-adenosylmethione:2-demthylmenaquinole methyltransferase (menaquinone 8) (AMMQLT8), EC 2.1.1.163
   2-Demethylmenaquinol 8 + S-Adenosyl-L-methionine → S-Adenosyl-L-homocysteine + H+ + Menaquinol 8  (cytosol)
   Genes: WP_088007047.1 or WP_088008144.1

42. 5-amino-6-(5-phosphoribosylamino)uracil reductase (APRAUR), EC 1.1.1.193
   5-Amino-6-(5'-phosphoribosylamino)uracil + H+ + NADPH → 5-Amino-6-(5'-phosphoribitylamino)uracil + NADP+  (cytosol)
   Genes: WP_088007816.1

43. Pyrimidine phosphatase (PMDPHT), EC 3.1.3.-
   5-Amino-6-(5'-phosphoribitylamino)uracil + H2O → 4-(1-D-Ribitylamino)-5-aminouracil + Phosphate  (cytosol)

44. Riboflavin synthase (RBFSa), EC 2.5.1.78
   4-(1-D-Ribitylamino)-5-aminouracil + 3,4-dihydroxy-2-butanone 4-phosphate → 6,7-Dimethyl-8-(1-D-ribityl)lumazine + 2 H2O + Phosphate  (cytosol)
   Genes: WP_088007821.1 or (WP_088007821.1 and WP_088007851.1)

45. Riboflavin synthase (RBFSb), EC 2.5.1.9
   2 6,7-Dimethyl-8-(1-D-ribityl)lumazine → 4-(1-D-Ribitylamino)-5-aminouracil + Riboflavin  (cytosol)
   Genes: WP_088007821.1 or (WP_088007821.1 and WP_088007851.1)

46. Riboflavin kinase (RBFK), EC 2.7.1.26
   ATP + Riboflavin → ADP + FMN + H+  (cytosol)
   Genes: WP_088005970.1

47. FMN adenylyltransferase (FMNAT), EC 2.7.7.2
   ATP + FMN + H+ → FAD + Diphosphate  (cytosol)
   Genes: WP_088005970.1

48. FMN reductase (FMNRx), EC 1.5.1.42
   FMN + H+ + NADH → Reduced FMN + NAD+  (cytosol)
   Genes: WP_088006252.1 or WP_088007743.1

49. FMN reductase (FMNRx2), EC 1.5.1.39
   FMN + H+ + NADPH → Reduced FMN + NADP+  (cytosol)
   Genes: WP_088007743.1

50. Aspartate 1-decarboxylase (ASP1DC), EC 4.1.1.15
   L-Aspartate + H+ → Beta-Alanine + CO2  (cytosol)
   Genes: WP_088007588.1

51. Pantothenate synthase (PANTS), EC 6.3.2.1
   Beta-Alanine + ATP + (R)-Pantoate → AMP + H+ + (R)-Pantothenate + Diphosphate  (cytosol)
   Genes: WP_088007587.1

52. Pantothenate kinase (PNTK), EC 2.7.1.33
   ATP + (R)-Pantothenate → D-4'-Phosphopantothenate + ADP + H+  (cytosol)
   Genes: WP_088006326.1 or WP_088007639.1 or WP_088008454.1

53. Biotin synthase (BTS3r), EC 2.8.1.6
   Dethiobiotin + 2 Sulfur ⇌ Biotin + Hydrogen sulfide  (cytosol)
   Genes: WP_088008022.1

54. Cyclic pyranopterin monophosphate synthase (CPMPS), EC 4.1.99.18
   GTP + H2O → Cyclic pyranopterin monophosphate + Diphosphate  (cytosol)

55. Molybdopterin synthase (MPTS)
   Cyclic pyranopterin monophosphate + Cu2+ + 2 MoaD Protein with thiocarboxylate → 5 H+ + 2 MoaD Protein with carboxylate + Molybdopterin  (cytosol)
   Genes: WP_088006787.1 and WP_088006788.1

56. Molybdopterin synthase sulfurylase (MPTSS)
   ATP + H+ + MoaD Protein with carboxylate → MoaD Protein with bound AMP + Diphosphate  (cytosol)

57. MoaD sulfuration (nadh, assumed) (MOADSUx)
   IscS with bound sulfur + MoaD Protein with bound AMP + NADH → AMP + IscS sulfur acceptor protein + MoaD Protein with thiocarboxylate + NAD+  (cytosol)
   Genes: WP_088006649.1 and WP_088006787.1

58. ISC Cysteine desulfuration (ICYSDS)
   L-Cysteine + IscS sulfur acceptor protein → L-Alanine + IscS with bound sulfur  (cytosol)
   Genes: WP_088006649.1 or WP_088007960.1

59. Molybdopterin adenylyltransferase (MPTAT), EC 2.7.7.75
   ATP + H+ + Molybdopterin → Adenylated molybdopterin + Diphosphate  (cytosol)
   Genes: WP_088006792.1

60. Bis-molybdenum cofactor synthase (BMOCOS)
   Molybdenum cofactor + Adenylated molybdopterin → AMP + Bis-molybdenum cofactor + Cu2+  (cytosol)
   Genes: WP_088006790.1

61. Bis-molybdopterin guanine dinucleotide synthase (single GDP) (BMOGDS1)
   Bis-molybdenum cofactor + GTP + H+ → Bis-molybdopterin mono-guanine dinucleotide + Diphosphate  (cytosol)
   Genes: WP_088006786.1

62. Bis-molybdopterin guanine dinucleotide synthase (BMOGDS2)
   Bis-molybdopterin mono-guanine dinucleotide + GTP + H+ → Bis-molybdopterin guanine dinucleotide + Diphosphate  (cytosol)
   Genes: WP_088006786.1

63. Molybdenum cofactor synthase (MOCOS)
   2 H+ + Molybdate + Adenylated molybdopterin → AMP + Cu2+ + H2O + Molybdenum cofactor  (cytosol)
   Genes: WP_088006790.1

64. 3,4-Dihydroxy-2-butanone-4-phosphate synthase (DB4PS), EC 4.1.99.12
   D-Ribulose 5-phosphate → 3,4-dihydroxy-2-butanone 4-phosphate + Formate + H+  (cytosol)
   Genes: WP_088006708.1 or WP_088007819.1

65. Erythrose 4-phosphate dehydrogenase (E4PD), EC 1.2.1.72
   D-Erythrose 4-phosphate + H2O + NAD+ ⇌ 4-Phospho-D-erythronate + 2 H+ + NADH  (cytosol)
   Genes: WP_088006495.1

66. Erythronate 4-phosphate (4per) dehydrogenase (PERD), EC 1.1.1.290
   4-Phospho-D-erythronate + NAD+ ⇌ H+ + NADH + 2-Oxo-3-hydroxy-4-phosphobutanoate  (cytosol)

67. GDP diphosphokinase (GDPDPK), EC 2.7.6.5
   ATP + GDP → AMP + H+ + Guanosine 3',5'-bis(diphosphate)  (cytosol)
   Genes: WP_088006099.1

68. Guanosine-3',5'-bis(diphosphate) 3'-diphosphatase (PPGPPDP), EC 3.1.7.2
   H2O + Guanosine 3',5'-bis(diphosphate) → GDP + Diphosphate  (cytosol)
   Genes: WP_088006099.1

69. Glutathione oxidoreductase (GTHOr), EC 1.8.1.7
   Oxidized glutathione + H+ + NADPH ⇌ 2 Reduced glutathione + NADP+  (cytosol)

70. GTP cyclohydrolase I (GTPCI), EC 3.5.4.16
   GTP + H2O → 2-Amino-4-hydroxy-6-(erythro-1,2,3-trihydroxypropyl)dihydropteridine triphosphate + Formate + H+  (cytosol)
   Genes: WP_088007617.1 or WP_088009110.1

71. Dihydroneopterin triphosphate pyrophosphatase (DNTPPA), EC 3.6.1.67
   2-Amino-4-hydroxy-6-(erythro-1,2,3-trihydroxypropyl)dihydropteridine triphosphate + H2O → Dihydroneopterin monophosphate + H+ + Diphosphate  (cytosol)
   Genes: WP_088006467.1 or WP_088007499.1

72. Dihydroneopterin monophosphate dephosphorylase (DNMPPA), EC 3.6.1.-
   Dihydroneopterin monophosphate + H2O → Dihydroneopterin + Phosphate  (cytosol)
   Genes: WP_088006467.1 or WP_088007349.1 or WP_088007499.1

73. Dihydroneopterin aldolase reversible (DHNPA2r), EC 4.1.2.25
   Dihydroneopterin ⇌ 6-hydroxymethyl dihydropterin + Glycolaldehyde  (cytosol)

74. 6-hydroxymethyl-dihydropterin pyrophosphokinase (HPPK2), EC 2.7.6.3
   6-hydroxymethyl dihydropterin + ATP → 6-hydroxymethyl-dihydropterin pyrophosphate + AMP + H+  (cytosol)
   Genes: WP_088008462.1

75. GTP diphosphokinase (GTPDPK), EC 2.7.6.5
   ATP + GTP → AMP + Guanosine 3'-diphosphate 5'-triphosphate + H+  (cytosol)
   Genes: WP_088005654.1 or WP_088006099.1 or WP_088007217.1

76. Guanosine 3'-diphosphate 5'-triphosphate 3'-diphosphatase (GDPTPDP), EC 3.1.7.2
   Guanosine 3'-diphosphate 5'-triphosphate + H2O → GTP + Diphosphate  (cytosol)
   Genes: WP_088006099.1

77. Hydroxymethylpyrimidine kinase (ATP) (HMPK1), EC 2.7.1.49
   4-Amino-5-hydroxymethyl-2-methylpyrimidine + ATP → 4-Amino-2-methyl-5-phosphomethylpyrimidine + ADP + H+  (cytosol)
   Genes: WP_088007674.1

78. Phosphomethylpyrimidine kinase (PMPK), EC 2.7.4.7
   4-Amino-2-methyl-5-phosphomethylpyrimidine + ATP → 2-Methyl-4-amino-5-hydroxymethylpyrimidine diphosphate + ADP  (cytosol)
   Genes: WP_088007674.1

79. 2-Methyl-4-amino-5-hydroxymethylpyrimidine diphosphatase (2MAHMP)
   2-Methyl-4-amino-5-hydroxymethylpyrimidine diphosphate + H2O → 4-Amino-2-methyl-5-phosphomethylpyrimidine + H+ + Phosphate  (cytosol)
   Genes: WP_088006534.1

80. Isochorismate synthase (ICHORS), EC 5.4.4.2
   Chorismate ⇌ Isochorismate  (cytosol)
   Genes: WP_088005577.1

81. 3-methyl-2-oxobutanoate hydroxymethyltransferase (MOHMT), EC 2.1.2.11
   3-Methyl-2-oxobutanoate + H2O + 5,10-Methylenetetrahydrofolate → 2-Dehydropantoate + 5,6,7,8-Tetrahydrofolate  (cytosol)
   Genes: WP_088007621.1

82. 2-dehydropantoate 2-reductase (DPR), EC 1.1.1.169
   2-Dehydropantoate + H+ + NADPH → NADP+ + (R)-Pantoate  (cytosol)
   Genes: WP_088005778.1 or WP_088007360.1

83. NAD diphosphatase (NADDP), EC 3.6.1.9
   H2O + NAD+ → AMP + 2 H+ + NMN  (cytosol)
   Genes: WP_088005750.1

84. Nicotinamide-nucleotide adenylyltransferase (NMNAT), EC 2.7.7.18
   ATP + H+ + NMN → NAD+ + Diphosphate  (cytosol)
   Genes: WP_088006534.1 or WP_088008058.1

85. NAD kinase (NADK), EC 2.7.1.23
   ATP + NAD+ → ADP + H+ + NADP+  (cytosol)
   Genes: WP_088005653.1

86. NAD synthase (nh3) (NADS1), EC 6.3.1.5
   ATP + Deamino-NAD+ + Ammonium → AMP + H+ + NAD+ + Diphosphate  (cytosol)
   Genes: WP_088007462.1 or WP_088007962.1

87. Nicotinamidase (NNAM), EC 3.5.1.19
   H2O + Nicotinamide → Nicotinate + Ammonium  (cytosol)
   Genes: WP_088006447.1 or WP_088006818.1

88. Phosphopantothenoylcysteine decarboxylase (PPCDC), EC 4.1.1.36
   N-((R)-4-Phosphopantothenoyl)-L-cysteine + H+ → CO2 + Pantetheine 4'-phosphate  (cytosol)
   Genes: WP_088005880.1

89. Pantetheine-phosphate adenylyltransferase (PTPATi), EC 2.7.7.3
   ATP + H+ + Pantetheine 4'-phosphate → Dephospho-CoA + Diphosphate  (cytosol)
   Genes: WP_088005786.1

90. Dephospho-CoA kinase (DPCOAK), EC 2.7.1.24
   ATP + Dephospho-CoA → ADP + CoA + H+  (cytosol)
   Genes: WP_088006619.1

91. Thiamine kinase (TMK), EC 2.7.1.89
   ATP + Thiamin → ADP + H+ + Thiamin monophosphate  (cytosol)

92. Iron-sulfur cluster damage (peroxide, spontaneous) (FESD1s)
   2 [4Fe-4S] iron-sulfur cluster + 2 H+ + Hydrogen peroxide → 2 [3Fe-4S] damaged iron-sulfur cluster + 2 Fe3+ + 2 H2O  (cytosol)
   Genes: none (spontaneous)

93. Iron-sulfur cluster repair (FESR)
   [3Fe-4S] damaged iron-sulfur cluster + Fe2+ → [4Fe-4S] iron-sulfur cluster  (cytosol)
   Genes: WP_088006804.1

94. Hypothetical enyme (HYPOE), EC 3.1.3.74
   H2O + Pyridoxamine 5'-phosphate → Phosphate + Pyridoxamine  (cytosol)
   Genes: WP_088006527.1

95. Pyridoxamine kinase (PYDAMK), EC 2.7.1.35
   ATP + Pyridoxamine → ADP + H+ + Pyridoxamine 5'-phosphate  (cytosol)

96. Pyridoxine 5-phosphate phosphatase (PDXPP), EC 3.1.3.74
   H2O + Pyridoxine 5'-phosphate → Phosphate + Pyridoxine  (cytosol)
   Genes: WP_088005674.1 or WP_088006527.1

97. Pyridoxine kinase (PYDXNK), EC 2.7.1.35
   ATP + Pyridoxine → ADP + H+ + Pyridoxine 5'-phosphate  (cytosol)

98. Pyridoxal kinase (PYDXK), EC 2.7.1.35
   ATP + Pyridoxal → ADP + H+ + Pyridoxal 5'-phosphate  (cytosol)

99. Pyridoxal 5-phosphate phosphatase (PYDXPP), EC 3.1.3.74
   H2O + Pyridoxal 5'-phosphate → Phosphate + Pyridoxal  (cytosol)
   Genes: WP_088005674.1 or WP_088006527.1

Genes: WP_088006534.1, WP_088006165.1, WP_088006914.1, WP_088007976.1, WP_088007047.1, WP_088008144.1, WP_088007816.1, WP_088007588.1, WP_088006790.1, WP_088006786.1, WP_088008022.1, WP_088008421.1, WP_088008038.1, WP_088006708.1, WP_088007819.1, WP_088006293.1, WP_088007251.1, WP_088009540.1, WP_088008458.1, WP_088006377.1, WP_088006336.1, WP_088007520.1, WP_088006467.1, WP_088007349.1, WP_088007499.1, WP_088006619.1, WP_088005778.1, WP_088007360.1, WP_088005958.1, WP_088006378.1, WP_088006495.1, WP_088006804.1, WP_088005970.1, WP_088006252.1, WP_088007743.1, WP_088007257.1, WP_088008162.1, WP_088006099.1, WP_088007262.1, WP_088006730.1, WP_088007617.1, WP_088009110.1, WP_088005654.1, WP_088007217.1, WP_088007260.1, WP_088007674.1, WP_088008462.1, WP_088006527.1, WP_088005577.1, WP_088006649.1, WP_088007960.1, WP_088006342.1, WP_088006729.1, WP_088006728.1, WP_088006787.1, WP_088007621.1, WP_088006792.1, WP_088006788.1, WP_088005750.1, WP_088005653.1, WP_088007462.1, WP_088007962.1, WP_088008058.1, WP_088006447.1, WP_088006818.1, WP_088005575.1, WP_088006058.1, WP_088007587.1, WP_088005674.1, WP_088006326.1, WP_088007639.1, WP_088008454.1, WP_088007258.1, WP_088005880.1, WP_088007829.1, WP_088008487.1, WP_088005786.1, WP_088007821.1, WP_088007851.1, WP_088005576.1, WP_088005574.1, WP_088005573.1, WP_088007259.1, WP_088007827.1